Proline degradation in Methylocella silvestris BL2

Genome GCF_000021745.1 (Alphaproteobacteria); 2 of 2 orthologous groups present.

- AdhE, Succinate-semialdehyde dehydrogenase (COG1012; EC 1.2.1.16): MSIL_RS07550 (WP_012590504.1, 504 aa), MSIL_RS08690 (WP_012590723.1, 463 aa), MSIL_RS11965 (WP_012591341.1, 506 aa), MSIL_RS17445 (WP_012592396.1, 474 aa), MSIL_RS19705 (WP_012592831.1, 507 aa)
  (1) succinate semialdehyde + NADP(+) + H2O = succinate + NADPH + 2 H(+). (2) succinate semialdehyde + NAD(+) + H2O = succinate + NADH + 2 H(+)
- PutA, Proline dehydrogenase (COG0506; EC 1.5.5.2): MSIL_RS08455 (WP_012590677.1, 1042 aa)
  L-proline + a quinone = (S)-1-pyrroline-5-carboxylate + a quinol + H(+)
